# Sulfoquinovose metabolism - Leclercia sp. W17
KEGG pathway lee00566
Organism: Leclercia sp. W17 (Prokaryotes > Bacteria > Enterobacteria > Leclercia)
Genes are placed on KEGG's reference pathway by orthology. The organism may not use every step.

## Sulfoquinovose degradation, sulfoglycolytic Embden-Meyerhof pathway, beta-sulfoquinovose => (S)-DHPS (module M01049, complete in this genome)
Step 1: 6-Sulfo-beta-D-quinovose <=> 6-Deoxy-6-sulfo-D-fructose (R10765, EC 5.3.1.31). Catalysed by sulfoquinovose isomerase: DVA44_23395.
Step 2: 6-Deoxy-6-sulfo-D-fructose => 6-Deoxy-6-sulfo-D-fructose 1-phosphate. ATP + 6-Deoxy-6-sulfo-D-fructose <=> ADP + 6-Deoxy-6-sulfo-D-fructose 1-phosphate (R10970, EC 2.7.1.184). Catalysed by sulfofructose kinase: DVA44_23380.
Step 3: 6-Deoxy-6-sulfo-D-fructose 1-phosphate => (2S)-3-Sulfolactaldehyde. 6-Deoxy-6-sulfo-D-fructose 1-phosphate <=> Glycerone phosphate + (2S)-3-Sulfolactaldehyde (R10760, EC 4.1.2.57). Catalysed by sulfofructosephosphate aldolase: DVA44_23390.
Step 4: (2S)-3-Sulfolactaldehyde => (2S)-2,3-Dihydroxypropane-1-sulfonate. (2S)-2,3-Dihydroxypropane-1-sulfonate + NAD+ <=> (2S)-3-Sulfolactaldehyde + NADH + H+ (R10719, EC 1.1.1.373). Catalysed by 4-hydroxybutyrate dehydrogenase / sulfolactaldehyde 3-reductase: DVA44_23385.

## Further reactions
- (2R)-3-Sulfolactate <=> 3-Sulfopyruvate. (2R)-3-Sulfolactate + NAD+ <=> 3-Sulfopyruvate + NADH + H+ (R07136, EC 1.1.1.37). Catalysed by malate dehydrogenase: DVA44_02500.

## Other genes on the map
- DVA44_23400: alpha-glucosidase [K15922; EC 3.2.1.199]

## Modules complete in this genome
- Sulfoquinovose degradation, sulfoglycolytic Embden-Meyerhof pathway, beta-sulfoquinovose => (S)-DHPS (M01049)
